Pathway: Mycolic acid biosynthesis - Mycobacteroides immunogenum
KEGG pathway miz00074
Organism: Mycobacteroides immunogenum (Prokaryotes > Bacteria > Actinomycetota > Mycobacteroides)
The steps and any description are KEGG's general ones. This genome's genes are matched to them by orthology.
Class: Metabolism > Lipid metabolism

## Meromycolic acid biosynthesis, initiation and elongation FAS II (KasA) (module M00885, complete in this genome)
1. Acetyl-CoA => Malonyl-CoA. ATP + Acetyl-CoA + HCO3- <=> ADP + Orthophosphate + Malonyl-CoA (R00742, EC 6.4.1.2). Catalysed by acetyl-CoA/propionyl-CoA/long-chain acyl-CoA carboxylase, biotin carboxylase, biotin carboxyl carrier protein: BAB75_20835; acetyl-CoA/propionyl-CoA carboxylase carboxyl transferase subunit: BAB75_10105.
2. Malonyl-CoA + Acyl-carrier protein => Malonyl-[acyl-carrier protein]. Malonyl-CoA + Acyl-carrier protein <=> CoA + Malonyl-[acyl-carrier protein] (R01626, EC 2.3.1.39, 2.3.1.-). Catalysed by [acyl-carrier-protein] S-malonyltransferase: BAB75_07590, BAB75_10120; fatty acid synthase, bacteria type: BAB75_08170.
3. Long-chain acyl-CoA + Malonyl-[acyl-carrier protein] => Long-chain 3-oxoacyl-[acyl-carrier protein]. Long-chain acyl-CoA + Malonyl-[acyl-carrier protein] <=> Long-chain 3-oxoacyl-[acyl-carrier protein] + CoA + CO2 (R13257, EC 2.3.1.301). Catalysed by mycobacterial beta-ketoacyl-[acyl-carrier protein] synthase III: BAB75_06060.
4. From the product of step 2: Long-chain acyl-[acyl-carrier protein] + Malonyl-[acyl-carrier protein] => Long-chain 3-oxoacyl-[acyl-carrier protein]. Long-chain acyl-[acyl-carrier protein] + Malonyl-[acyl-carrier protein] <=> Long-chain 3-oxoacyl-[acyl-carrier protein] + CO2 + Acyl-carrier protein (R13258, EC 2.3.1.293). Catalysed by meromycolic acid 3-oxoacyl-[acyl-carrier protein] synthase I: BAB75_10110, BAB75_25995.
5. Long-chain 3-oxoacyl-[acyl-carrier protein] => Long-chain (3R)-3-hydroxyacyl-[acyl-carrier protein]. Long-chain (3R)-3-hydroxyacyl-[acyl-carrier protein] + NADP+ <=> Long-chain 3-oxoacyl-[acyl-carrier protein] + NADPH + H+ (R13259, EC 1.1.1.-). Catalysed by meromycolic acid 3-oxoacyl-[acyl-carrier protein] reductase: BAB75_14745.
6. Long-chain (3R)-3-hydroxyacyl-[acyl-carrier protein] => Long-chain trans-2-enoyl-[acyl-carrier protein]. Long-chain (3R)-3-hydroxyacyl-[acyl-carrier protein] <=> Long-chain trans-2-enoyl-[acyl-carrier protein] + H2O (R13260, EC 4.2.1.-). Catalysed by meromycolic acid (3R)-3-hydroxyacyl-[acyl-carrier protein] dehydratase HadA: BAB75_22235; meromycolic acid (3R)-3-hydroxyacyl-[acyl-carrier protein] dehydratase HadB: BAB75_22230; meromycolic acid (3R)-3-hydroxyacyl-[acyl-carrier protein] dehydratase HadAB: BAB75_27065.
7. Long-chain trans-2-enoyl-[acyl-carrier protein] => Long-chain acyl-[acyl-carrier protein]. Long-chain acyl-[acyl-carrier protein] + NAD+ <=> Long-chain trans-2-enoyl-[acyl-carrier protein] + NADH + H+ (R13261, EC 1.3.1.118). Catalysed by meromycolic acid enoyl-[acyl-carrier protein] reductase: BAB75_14740.
8. From the product of step 2: Very-long-chain acyl-[acyl-carrier protein] + Malonyl-[acyl-carrier protein] => Very-long-chain 3-oxoacyl-[acyl-carrier protein]. Very-long-chain acyl-[acyl-carrier protein] + Malonyl-[acyl-carrier protein] <=> Very-long-chain 3-oxoacyl-[acyl-carrier protein] + CO2 + Acyl-carrier protein (R13262, EC 2.3.1.293). Catalysed by meromycolic acid 3-oxoacyl-[acyl-carrier protein] synthase I: BAB75_10110, BAB75_25995.
9. Very-long-chain 3-oxoacyl-[acyl-carrier protein] => Very-long-chain (3R)-3-hydroxyacyl-[acyl-carrier protein]. Very-long-chain (3R)-3-hydroxyacyl-[acyl-carrier protein] + NADP+ <=> Very-long-chain 3-oxoacyl-[acyl-carrier protein] + NADPH + H+ (R13263, EC 1.1.1.-). Catalysed by meromycolic acid 3-oxoacyl-[acyl-carrier protein] reductase: BAB75_14745.
10. Very-long-chain (3R)-3-hydroxyacyl-[acyl-carrier protein] => Very-long-chain trans-2-enoyl-[acyl-carrier protein]. Very-long-chain (3R)-3-hydroxyacyl-[acyl-carrier protein] <=> Very-long-chain trans-2-enoyl-[acyl-carrier protein] + H2O (R13264, EC 4.2.1.-). Catalysed by meromycolic acid (3R)-3-hydroxyacyl-[acyl-carrier protein] dehydratase HadA: BAB75_22235; meromycolic acid (3R)-3-hydroxyacyl-[acyl-carrier protein] dehydratase HadB: BAB75_22230; meromycolic acid (3R)-3-hydroxyacyl-[acyl-carrier protein] dehydratase HadAB: BAB75_27065.
11. Very-long-chain trans-2-enoyl-[acyl-carrier protein] => Very-long-chain acyl-[acyl-carrier protein]. Very-long-chain acyl-[acyl-carrier protein] + NAD+ <=> Very-long-chain trans-2-enoyl-[acyl-carrier protein] + NADH + H+ (R13265, EC 1.3.1.118). Catalysed by meromycolic acid enoyl-[acyl-carrier protein] reductase: BAB75_14740.
12. From the product of step 2: Ultra-long-chain mono-unsaturated acyl-[acyl-carrier protein] + Malonyl-[acyl-carrier protein] => Ultra-long-chain mono-unsaturated 3-oxo-fatty acyl-[acyl-carrier protein]. Ultra-long-chain mono-unsaturated acyl-[acyl-carrier protein] + Malonyl-[acyl-carrier protein] <=> Ultra-long-chain mono-unsaturated 3-oxo-fatty acyl-[acyl-carrier protein] + CO2 + Acyl-carrier protein (R13266, EC 2.3.1.293). Catalysed by meromycolic acid 3-oxoacyl-[acyl-carrier protein] synthase I: BAB75_10110, BAB75_25995.
13. Ultra-long-chain mono-unsaturated 3-oxo-fatty acyl-[acyl-carrier protein] => Ultra-long-chain mono-unsaturated (3R)-3-hydroxyacyl-[acyl-carrier protein]. Ultra-long-chain mono-unsaturated (3R)-3-hydroxyacyl-[acyl-carrier protein] + NADP+ <=> Ultra-long-chain mono-unsaturated 3-oxo-fatty acyl-[acyl-carrier protein] + NADPH + H+ (R13267, EC 1.1.1.-). Catalysed by meromycolic acid 3-oxoacyl-[acyl-carrier protein] reductase: BAB75_14745.
14. Ultra-long-chain mono-unsaturated (3R)-3-hydroxyacyl-[acyl-carrier protein] => Ultra-long-chain mono-unsaturated trans-2-enoyl-[acyl-carrier protein]. Ultra-long-chain mono-unsaturated (3R)-3-hydroxyacyl-[acyl-carrier protein] <=> Ultra-long-chain mono-unsaturated trans-2-enoyl-[acyl-carrier protein] + H2O (R13268, EC 4.2.1.-). Catalysed by meromycolic acid (3R)-3-hydroxyacyl-[acyl-carrier protein] dehydratase HadA: BAB75_22235; meromycolic acid (3R)-3-hydroxyacyl-[acyl-carrier protein] dehydratase HadB: BAB75_22230; meromycolic acid (3R)-3-hydroxyacyl-[acyl-carrier protein] dehydratase HadAB: BAB75_27065.
15. Ultra-long-chain mono-unsaturated trans-2-enoyl-[acyl-carrier protein] => Ultra-long-chain mono-unsaturated acyl-[acyl-carrier protein]. Ultra-long-chain mono-unsaturated acyl-[acyl-carrier protein] + NAD+ <=> Ultra-long-chain mono-unsaturated trans-2-enoyl-[acyl-carrier protein] + NADH + H+ (R13269, EC 1.3.1.118). Catalysed by meromycolic acid enoyl-[acyl-carrier protein] reductase: BAB75_14740.

## Mycolic acid biosynthesis, meromycolic acid + alpha-carboxyacyl-CoA + trehalose => TMM => TDM/mAGP/GMM (module M00887, complete in this genome)
1. Very-long-chain acyl-CoA => Very-long-chain alpha-carboxyacyl-CoA. ATP + Very-long-chain acyl-CoA + HCO3- <=> ADP + Orthophosphate + Very-long-chain alpha-carboxyacyl-CoA (R13256, EC 6.4.1.-). Catalysed by acetyl-CoA/propionyl-CoA/long-chain acyl-CoA carboxylase, biotin carboxylase, biotin carboxyl carrier protein: BAB75_20835; long-chain acyl-CoA carboxylase carboxyl transferase subunit: BAB75_01135; propionyl-CoA/long-chain acyl-CoA carboxylase carboxyl transferase subunit: BAB75_20655; acyl-CoA carboxylase epsilon subunit: BAB75_20660.
2. New starting compound: Meromycolic acid => Meromycoloyl-[acp Pks13]. ATP + Meromycolic acid + Acyl-carrier protein <=> AMP + Diphosphate + Meromycoloyl-[acp Pks13] (R13274, EC 6.2.1.-). Catalysed by fatty acyl-AMP ligase FadD32: BAB75_01125.
3. Meromycoloyl-[acp Pks13] + Very-long-chain alpha-carboxyacyl-CoA + alpha,alpha-Trehalose => Trehalose mycolic-beta-ketoester. Meromycoloyl-[acp] + Very-long-chain alpha-carboxyacyl-CoA + alpha,alpha-Trehalose <=> Trehalose mycolic-beta-ketoester + CoA + CO2 + Acyl-carrier protein (R13275). Catalysed by polyketide synthase 13: BAB75_01130.
4. Trehalose mycolic-beta-ketoester => Trehalose monomycolate. Trehalose monomycolate + NADP+ <=> Trehalose mycolic-beta-ketoester + NADPH + H+ (R13276). Catalysed by mycolic acid reductase: BAB75_08340.
5. Trehalose monomycolate => Trehalose dimycolate. 2 Trehalose monomycolate <=> alpha,alpha-Trehalose + Trehalose dimycolate (R13277, EC 2.3.1.122). Catalysed by diacylglycerol O-acyltransferase / trehalose O-mycolyltransferase / mycolyltransferase Ag85: BAB75_01105, BAB75_01110, BAB75_01115.
6. From the product of step 4: Trehalose monomycolate => mAGP. Trehalose monomycolate + AGP <=> alpha,alpha-Trehalose + mAGP (R13278, EC 2.3.1.-). Catalysed by diacylglycerol O-acyltransferase / trehalose O-mycolyltransferase / mycolyltransferase Ag85: BAB75_01105, BAB75_01110, BAB75_01115.
7. From the product of step 4: Trehalose monomycolate + D-Glucose => Glucose monomycolate. Trehalose monomycolate + D-Glucose <=> alpha,alpha-Trehalose + Glucose monomycolate (R13280, EC 2.3.1.-). Catalysed by diacylglycerol O-acyltransferase / trehalose O-mycolyltransferase / mycolyltransferase Ag85: BAB75_01105, BAB75_01110, BAB75_01115.

## Meromycolic acid biosynthesis, initiation and elongation FAS II (KasA and KasB) (module M00886, partly present)
1. Acetyl-CoA => Malonyl-CoA. Reaction R00742 (BAB75_20835, BAB75_10105), as in step 1 of module M00885.
2. Malonyl-CoA + Acyl-carrier protein => Malonyl-[acyl-carrier protein]. Reaction R01626 (BAB75_07590, BAB75_10120, BAB75_08170), as in step 2 of module M00885.
3. Long-chain acyl-CoA + Malonyl-[acyl-carrier protein] => Long-chain 3-oxoacyl-[acyl-carrier protein]. Reaction R13257 (BAB75_06060), as in step 3 of module M00885.
4. From the product of step 2: Long-chain acyl-[acyl-carrier protein] + Malonyl-[acyl-carrier protein] => Long-chain 3-oxoacyl-[acyl-carrier protein]. Reaction R13258 (BAB75_10110, BAB75_25995), as in step 4 of module M00885.
5. Long-chain 3-oxoacyl-[acyl-carrier protein] => Long-chain (3R)-3-hydroxyacyl-[acyl-carrier protein]. Reaction R13259 (BAB75_14745), as in step 5 of module M00885.
6. Long-chain (3R)-3-hydroxyacyl-[acyl-carrier protein] => Long-chain trans-2-enoyl-[acyl-carrier protein]. Reaction R13260 (BAB75_22235, BAB75_22230, BAB75_27065), as in step 6 of module M00885.
7. Long-chain trans-2-enoyl-[acyl-carrier protein] => Long-chain acyl-[acyl-carrier protein]. Reaction R13261 (BAB75_14740), as in step 7 of module M00885.
8. From the product of step 2: Very-long-chain acyl-[acyl-carrier protein] + Malonyl-[acyl-carrier protein] => Very-long-chain 3-oxoacyl-[acyl-carrier protein]. Reaction R13262 (BAB75_10110, BAB75_25995), as in step 8 of module M00885.
9. Very-long-chain 3-oxoacyl-[acyl-carrier protein] => Very-long-chain (3R)-3-hydroxyacyl-[acyl-carrier protein]. Reaction R13263 (BAB75_14745), as in step 9 of module M00885.
10. Very-long-chain (3R)-3-hydroxyacyl-[acyl-carrier protein] => Very-long-chain trans-2-enoyl-[acyl-carrier protein]. Reaction R13264 (BAB75_22235, BAB75_22230, BAB75_27065), as in step 10 of module M00885.
11. Very-long-chain trans-2-enoyl-[acyl-carrier protein] => Very-long-chain acyl-[acyl-carrier protein]. Reaction R13265 (BAB75_14740), as in step 11 of module M00885.
12. From the product of step 2: Ultra-long-chain mono-unsaturated acyl-[acyl-carrier protein] + Malonyl-[acyl-carrier protein] => Ultra-long-chain mono-unsaturated 3-oxo-fatty acyl-[acyl-carrier protein]. Reaction R13266 (BAB75_10110, BAB75_25995), as in step 12 of module M00885.
13. Ultra-long-chain mono-unsaturated 3-oxo-fatty acyl-[acyl-carrier protein] => Ultra-long-chain mono-unsaturated (3R)-3-hydroxyacyl-[acyl-carrier protein]. Reaction R13267 (BAB75_14745), as in step 13 of module M00885.
14. Ultra-long-chain mono-unsaturated (3R)-3-hydroxyacyl-[acyl-carrier protein] => Ultra-long-chain mono-unsaturated trans-2-enoyl-[acyl-carrier protein]. Reaction R13268 (BAB75_22235, BAB75_22230, BAB75_27065), as in step 14 of module M00885.
15. Ultra-long-chain mono-unsaturated trans-2-enoyl-[acyl-carrier protein] => Ultra-long-chain mono-unsaturated acyl-[acyl-carrier protein]. Reaction R13269 (BAB75_14740), as in step 15 of module M00885.
16. From the product of step 2: Ultra-long-chain di-unsaturated acyl-[acyl-carrier protein] + Malonyl-[acyl-carrier protein] => Ultra-long-chain di-unsaturated 3-oxo-fatty acyl-[acyl-carrier protein]. Reaction R13270. No gene is listed for this step.
17. Ultra-long-chain di-unsaturated 3-oxo-fatty acyl-[acyl-carrier protein] => Ultra-long-chain di-unsaturated (3R)-3-hydroxyacyl-[acyl-carrier protein]. Ultra-long-chain di-unsaturated (3R)-3-hydroxyacyl-[acyl-carrier protein] + NADP+ <=> Ultra-long-chain di-unsaturated 3-oxo-fatty acyl-[acyl-carrier protein] + NADPH + H+ (R13271, EC 1.1.1.-). Catalysed by meromycolic acid 3-oxoacyl-[acyl-carrier protein] reductase: BAB75_14745.
18. Ultra-long-chain di-unsaturated (3R)-3-hydroxyacyl-[acyl-carrier protein] => Ultra-long-chain di-unsaturated trans-2-enoyl-[acyl-carrier protein]. Ultra-long-chain di-unsaturated (3R)-3-hydroxyacyl-[acyl-carrier protein] <=> Ultra-long-chain di-unsaturated trans-2-enoyl-[acyl-carrier protein] + H2O (R13272, EC 4.2.1.-). Catalysed by meromycolic acid (3R)-3-hydroxyacyl-[acyl-carrier protein] dehydratase HadB: BAB75_22230; meromycolic acid (3R)-3-hydroxyacyl-[acyl-carrier protein] dehydratase HadC: BAB75_22225; meromycolic acid (3R)-3-hydroxyacyl-[acyl-carrier protein] dehydratase HadD: BAB75_22700.
19. Ultra-long-chain di-unsaturated trans-2-enoyl-[acyl-carrier protein] => Ultra-long-chain di-unsaturated acyl-[acyl-carrier protein]. Ultra-long-chain di-unsaturated acyl-[acyl-carrier protein] + NAD+ <=> Ultra-long-chain di-unsaturated trans-2-enoyl-[acyl-carrier protein] + NADH + H+ (R13273, EC 1.3.1.118). Catalysed by meromycolic acid enoyl-[acyl-carrier protein] reductase: BAB75_14740.

## Further reactions
  Trehalose dimycolate => Mycolic acid. Trehalose dimycolate + H2O <=> Mycolic acid + Trehalose monomycolate (R13279). Catalysed by trehalose dimycolate hydrolase: BAB75_21450.
  Apo-[acyl-carrier protein] => Acyl-carrier protein. CoA + Apo-[acyl-carrier protein] <=> Adenosine 3',5'-bisphosphate + Acyl-carrier protein (R01625, EC 2.7.8.7). Catalysed by holo-[acyl-carrier protein] synthase: BAB75_08175; enterobactin synthetase component D / holo-[acyl-carrier protein] synthase: BAB75_16745.

## Other genes on the map
  BAB75_09135: acyl carrier protein [K02078]
  BAB75_10115: acyl carrier protein [K02078]
  BAB75_23920: hypothetical protein [K02078]
  BAB75_26285: hypothetical protein [K02078]
  BAB75_04430: acyl-ACP desaturase [K03921; EC 1.14.19.2, 1.14.19.11, 1.14.19.26]
  BAB75_11560: acyl-ACP desaturase [K03921; EC 1.14.19.2, 1.14.19.11, 1.14.19.26]
  BAB75_13585: acyl-ACP desaturase [K03921; EC 1.14.19.2, 1.14.19.11, 1.14.19.26]
  BAB75_17875: acyl-ACP desaturase [K03921; EC 1.14.19.2, 1.14.19.11, 1.14.19.26]
  BAB75_25015: acyl-ACP desaturase [K03921; EC 1.14.19.2, 1.14.19.11, 1.14.19.26]
  BAB75_06725: acyl-ACP desaturase [K03922; EC 1.14.19.2, 1.14.19.-]
  BAB75_23445: SAM-dependent methyltransferase [K26590; EC 2.1.1.-]

## Modules complete in this genome
  Mycolic acid biosynthesis, meromycolic acid + alpha-carboxyacyl-CoA + trehalose => TMM => TDM/mAGP/GMM (M00887)
  Meromycolic acid biosynthesis, initiation and elongation FAS II (KasA) (M00885)
